A KEGG organism pathway
Organism: Dyadobacter fanqingshengii (Prokaryotes > Bacteria > Bacteroidota > Dyadobacter)
Projected from a reference pathway through KEGG orthologs, so not all of it need apply to this organism.

Reactions:
- 3-Hydroxy-3-(4-methylpent-3-en-1-yl)glutaryl-CoA => 7-Methyl-3-oxo-6-octenoyl-CoA. 3-Hydroxy-3-(4-methylpent-3-en-1-yl)glutaryl-CoA <=> 7-Methyl-3-oxo-6-octenoyl-CoA + Acetate (R08090, EC 4.1.3.4). Catalysed by hydroxymethylglutaryl-CoA lyase: NFI81_16315.
- 7-Methyl-3-oxo-6-octenoyl-CoA => 5-Methylhex-4-enoyl-CoA. 7-Methyl-3-oxo-6-octenoyl-CoA + CoA <=> 5-Methylhex-4-enoyl-CoA + Acetyl-CoA (R08091, EC 2.3.1.16). Catalysed by acetyl-CoA acyltransferase: NFI81_20575.
- 5-Methyl-3-oxo-4-hexenoyl-CoA => 3-Methylcrotonyl-CoA. 5-Methyl-3-oxo-4-hexenoyl-CoA + CoA <=> 3-Methylcrotonyl-CoA + Acetyl-CoA (R08095, EC 2.3.1.16). Catalysed by acetyl-CoA acyltransferase: NFI81_20575.

Name of this pathway: Pinene, camphor and geraniol degradation - Dyadobacter fanqingshengii
KEGG pathway dfq00907
Class: Metabolism > Metabolism of terpenoids and polyketides
